Thiamine metabolism in Enterococcus gallinarum ERR2221342
Subsystem of AGORA2 Enterococcus gallinarum ERR2221342, a genome-scale metabolic model of Enterococcus gallinarum ERR2221342, version 2.01. It holds 4 reactions and 4 genes.

- 4-Amino-5-hydroxymethyl-2-methylpyrimidine + ATP -> 4-Amino-2-methyl-5-phosphomethylpyrimidine + ADP + proton in the cytosol. hydroxymethylpyrimidine kinase (ATP) (EC 2.7.1.49), encoded by ERR2221342.contigs.RAST.CDS.18.
- 4-Amino-2-methyl-5-phosphomethylpyrimidine + ATP -> 2-Methyl-4-amino-5-hydroxymethylpyrimidine diphosphate + ADP in the cytosol. phosphomethylpyrimidine kinase (EC 2.7.4.7), encoded by ERR2221342.contigs.RAST.CDS.18.
- ATP + L-cysteine + 1-deoxy-D-xylulose 5-phosphate + L-tyrosine -> 4-Hydroxy-benzyl alcohol + 4-Methyl-5-(2-phosphoethyl)-thiazole + L-alanine + AMP + Carbon dioxide + Water + proton + Diphosphate in the cytosol. thiazole phosphate synthesis, encoded by unknown genes and (ERR2221342.contigs.RAST.CDS.718 or ERR2221342.contigs.RAST.CDS.2310) and unknown gene.
- ATP + Thiamin -> AMP + proton + Thiamine diphosphate in the cytosol. Thiamin Pyrophosphokinase (Ec 2.7.6.2), encoded by ERR2221342.contigs.RAST.CDS.1877.